Organism: Sphingomonas dokdonensis. Proteins placed by automatic annotation (unreviewed entries).

Sub-pathway: XMP from IMP
Step 1 of 1: IMP dehydrogenase (EC 1.1.1.205). Genes: guaB (SPDO_08720, A0A245ZW51)
  IMP + NAD(+) + H2O = XMP + NADH + H(+) [RHEA:11708]

Pathway: XMP biosynthesis via de novo pathway (purine metabolism) in Sphingomonas dokdonensis.
